MapMan bin: Cell cycle organisation > cell cycle control > cyclin-dependent regulation > cyclin-dependent protein kinase inhibitor activities
Species: Elaeis guineensis
Database: MapMan bin assignment (PLAZA 5.0)
Identifier: 13.1.1.3
Parent bin: Cell cycle organisation > cell cycle control > cyclin-dependent regulation
Child terms with annotated genes: Cell cycle organisation > cell cycle control > cyclin-dependent regulation > cyclin-dependent protein kinase inhibitor activities > inhibitor (KRP/ICK) (8); Cell cycle organisation > cell cycle control > cyclin-dependent regulation > cyclin-dependent protein kinase inhibitor activities > inhibitor (SIM) (3)

Cell cycle organisation > cell cycle control > cyclin-dependent regulation > cyclin-dependent protein kinase inhibitor activities > inhibitor (KRP/ICK) (8):
- p5.00_sc00083_p0083
- p5.00_sc00001_p0899
- p5.00_sc00031_p0098
- p5.00_sc00017_p0298
- p5.00_sc00076_p0073
- p5.00_sc00071_p0063
- p5.00_sc00011_p0185
- p5.00_sc00101_p0008

Cell cycle organisation > cell cycle control > cyclin-dependent regulation > cyclin-dependent protein kinase inhibitor activities > inhibitor (SIM) (3):
p5.00_sc00475_p0002, p5.00_sc00003_p0350, p5.00_sc00015_p0073
